UDP-alpha-D-glucuronate biosynthesis in Bordetella ansorpii

Class: Nucleotide-sugar biosynthesis. Proteins placed by automatic annotation (unreviewed entries).

Sub-pathway: UDP-alpha-D-glucuronate from UDP-alpha-D-glucose
Step 1 of 1: UDP-glucose 6-dehydrogenase (EC 1.1.1.22). Genes: rkpK (SAMEA3906486_00894, A0A157S7A8), ugd (SAMEA3906486_04896, A0A157SU62)
  UDP-alpha-D-glucose + 2 NAD(+) + H2O = UDP-alpha-D-glucuronate + 2 NADH + 3 H(+) [RHEA:23596]
